Organism: Zymoseptoria brevis. Proteins placed by automatic annotation (unreviewed entries).

Sub-pathway: lanosterol from farnesyl diphosphate
Step 1 of 3: squalene synthase (EC 2.5.1.21). Genes: TI39_contig459g00010 (A0A0F4GK45)
  2 (2E,6E)-farnesyl diphosphate + NADH + H(+) = squalene + 2 diphosphate + NAD(+) [RHEA:32299]
  2 (2E,6E)-farnesyl diphosphate + NADPH + H(+) = squalene + 2 diphosphate + NADP(+) [RHEA:32295]
Step 2 of 3: squalene monooxygenase (EC 1.14.14.17). Genes: TI39_contig319g00010 (A0A0F4GTD8)
  squalene + reduced [NADPH--hemoprotein reductase] + O2 = (S)-2,3-epoxysqualene + oxidized [NADPH--hemoprotein reductase] + H2O + H(+) [RHEA:25282]

Pathway: lanosterol biosynthesis (terpene metabolism) in Zymoseptoria brevis.
